Organism: Phyllostachys edulis
Source: MapMan bin assignment (PLAZA 5.0)

Subgroup 1 (21):
PH02Gene14574, PH02Gene24978, PH02Gene17826, PH02Gene44468, PH02Gene24039, PH02Gene24975, PH02Gene46512, PH02Gene37015, PH02Gene24799, PH02Gene39598, PH02Gene46801, PH02Gene19900, PH02Gene19897, PH02Gene22476, PH02Gene40987, PH02Gene44470, PH02Gene31051, PH02Gene47776, PH02Gene14568, PH02Gene19892, PH02Gene19914

Subgroup 2 (21):
PH02Gene08834, PH02Gene43483, PH02Gene39439, PH02Gene33661, PH02Gene49690, PH02Gene28116, PH02Gene07896, PH02Gene33309, PH02Gene47875, PH02Gene08329, PH02Gene14568, PH02Gene22476, PH02Gene38977, PH02Gene13981, PH02Gene47876, PH02Gene22928, PH02Gene28118, PH02Gene45352, PH02Gene32529, PH02Gene14574, PH02Gene10539

MapMan bin: Protein modification > phosphorylation > TKL protein kinase superfamily > G-Lectin protein kinase families
Identifier: 18.4.1.24
Parent bin: Protein modification > phosphorylation > TKL protein kinase superfamily
Child terms with annotated genes: Protein modification > phosphorylation > TKL protein kinase superfamily > G-Lectin protein kinase families > protein kinase (SD-1) (21); Protein modification > phosphorylation > TKL protein kinase superfamily > G-Lectin protein kinase families > protein kinase (SD-2) (21)
